Starch and sucrose metabolism in Bifidobacterium animalis subsp animalis ATCC 27672
Subsystem of AGORA2 Bifidobacterium animalis subsp animalis ATCC 27672, a genome-scale metabolic model of Bifidobacterium animalis subsp animalis ATCC 27672, version 2.01. It holds 17 reactions and 7 genes.

- cellobiose + H2O => 2 D-glucose in the cytosol. 1,4-beta-D-Glucan glucohydrolase (EC 3.2.1.21), encoded by BAAA27672_RS00870.
- H2O + alpha-Methyl-D-glucoside <=> D-glucose + methanol in the cytosol. beta-glucosidase (methyl-alpha-D-glucoside) (EC 3.2.1.21), encoded by BAAA27672_RS00870.
- H2O + beta-Methylglucoside <=> D-glucose + methanol in the cytosol. beta-glucosidase (EC 3.2.1.21), encoded by BAAA27672_RS00870.
- Dextrin + 5 H2O => 6 D-glucose in the cytosol. Maltodextrin glucosidase (dextrin) (EC 3.2.1.20), encoded by BAAA27672_RS00020.
- Glycogen + phosphate => D-Glucose 1-phosphate in the cytosol. glycogen phosphorylase, encoded by BAAA27672_RS00530.
- H2O + Isomaltose, Brachiose => 2 D-glucose in the cytosol. Isomaltose 6-alpha-D-glucanohydrolase (EC 3.2.1.10), encoded by BAAA27672_RS00020.
- Trehalose <=> Maltose in the cytosol. maltose trehalose isomerase (EC 5.4.99.16), encoded by BAAA27672_RS05945.
- Maltose + maltotriose => D-glucose + Maltotetraose in the cytosol. Amylomaltase (maltotriose) (EC 2.4.1.25), encoded by BAAA27672_RS02065 or BAAA27672_RS05940.
- Maltose + Maltotetraose => D-glucose + maltopentaose in the cytosol. Amylomaltase (maltotetraose) (EC 2.4.1.25), encoded by BAAA27672_RS02065 or BAAA27672_RS05940.
- Maltose + maltopentaose => D-glucose + Maltohexaose in the cytosol. Amylomaltase (maltopentaose) (EC 2.4.1.25), encoded by BAAA27672_RS02065 or BAAA27672_RS05940.
- Maltose + Maltohexaose => D-glucose + maltoheptaose in the cytosol. Amylomaltase (maltohexaose) (EC 2.4.1.25), encoded by BAAA27672_RS02065 or BAAA27672_RS05940.
- H2O + maltoheptaose => D-glucose + Maltohexaose in the cytosol. Maltodextrin glucosidase (maltoheptaose) (EC 3.2.1.1), encoded by BAAA27672_RS00020.
- H2O + Maltohexaose => D-glucose + maltopentaose in the cytosol. Maltodextrin glucosidase (maltohexaose) (EC 3.2.1.1), encoded by BAAA27672_RS00020.
- H2O + maltopentaose => D-glucose + Maltotetraose in the cytosol. Maltodextrin glucosidase (maltopentaose) (EC 3.2.1.1), encoded by BAAA27672_RS00020.
- H2O + Maltotetraose => D-glucose + maltotriose in the cytosol. Maltodextrin glucosidase (maltotetraose) (EC 3.2.1.1), encoded by BAAA27672_RS00020.
- H2O + maltotriose => D-glucose + Maltose in the cytosol. Maltodextrin Glucosidase (Maltotriose) (EC 3.2.1.20), encoded by BAAA27672_RS00020.
- H2O + Maltose => 2 D-glucose in the cytosol. Alpha-Glucosidase (EC 3.2.1.20), encoded by BAAA27672_RS00020 or BAAA27672_RS05905.

Genes: BAAA27672_RS02065, BAAA27672_RS05940, BAAA27672_RS00870, BAAA27672_RS00020, BAAA27672_RS00530, BAAA27672_RS05905, BAAA27672_RS05945